Organism: Lotus japonicus
Source: MapMan bin assignment (MapMan store resource 543)

Genes assigned to this bin (2):
- lotjagi3g1v0496300
- lotjagi3g1v0520600

MapMan bin: Protein modification > lipidation > glycophosphatidylinositol (GPI) anchor addition > GPI pre-assembly > GPI N-acetylglucosamine transferase complex > component PIG-P
Identifier: 18.3.4.1.1.4
Parent bin: Protein modification > lipidation > glycophosphatidylinositol (GPI) anchor addition > GPI pre-assembly > GPI N-acetylglucosamine transferase complex
